Photosystem II in [Phormidium] sp. ETS-05

Genome GCF_016446395.1 (Cyanobacteriota); 24 of 26 orthologous groups present.

- PsbA, Photosystem II reaction center D1, PsbA (COG5716): HEQ85_RS01525 (WP_199248013.1, 353 aa), HEQ85_RS01795 (WP_199248055.1, 360 aa), HEQ85_RS02250 (WP_199248128.1, 358 aa)
- PsbB, Photosystem II reaction center chlorophyll a-binding protein CP47, PsbB (COG5717): HEQ85_RS09025 (WP_199249228.1, 508 aa)
- PsbC, Photosystem II reaction center chlorophyll a-binding protein CP43, PsbC (COG5718): HEQ85_RS06795 (WP_199248860.1, 452 aa)
- PsbE, Photosystem II cytochrome b559 alpha subunit, PsbE (COG5720): HEQ85_RS17310 (WP_199245779.1, 82 aa)
- PsbF, Photosystem II cytochrome b559 beta chain, PsbF (COG5721): HEQ85_RS17315 (WP_199245781.1, 44 aa)
- PsbH, Photosystem II reaction center 10 kDa phosphoprotein, PsbH (COG5722): HEQ85_RS13120 (WP_199250031.1, 67 aa)
- PsbI, Photosystem II reaction center protein I, PsbI, oxygen-evolving center (COG5723): HEQ85_RS13090 (WP_199250026.1, 38 aa)
- PsbJ, Photosystem II reaction center protein J, PsbJ (COG5724): HEQ85_RS17325 (WP_199245785.1, 39 aa)
- PsbK, Photosystem II reaction center protein K, PsbK (COG5725): HEQ85_RS03125 (WP_199248277.1, 45 aa)
- PsbL, Photosystem II reaction center protein L, PsbL (COG5726): HEQ85_RS17320 (WP_199245783.1, 40 aa)
- PsbM, Photosystem II reaction center protein M, PsbM (COG5727): HEQ85_RS00250 (WP_199247807.1, 34 aa)
- PsbN, Photosystem II reaction center protein N, PsbN (COG5728): HEQ85_RS13115 (WP_199250030.1, 43 aa)
- PsbO, Photosystem II reaction center Mn-stabilizing protein, PsbO (COG5729): HEQ85_RS04660 (WP_199248511.1, 275 aa)
- PsbT, Photosystem II reaction center protein T, PsbT/Ycf8 (COG5731): HEQ85_RS09020 (WP_199249227.1, 31 aa)
- PsbW, Photosystem II reaction center protein W, PsbW/Psb28/Ycf79 (COG5732): HEQ85_RS06360 (WP_199248783.1, 115 aa)
- PsbX, Photosystem II reaction center protein X, PsbX (COG5733): HEQ85_RS04500 (WP_199248497.1, 39 aa)
- PsbY, Photosystem II reaction center protein Y, PsbY (COG5734): HEQ85_RS19095 (WP_199246201.1, 41 aa)
- PsbZ, Photosystem II reaction center protein Z, PsbZ/Ycf9 (COG5735): HEQ85_RS01275 (WP_199247974.1, 62 aa)
- Psb27, Photosystem II reaction center 11 kD protein, Psb27 (COG5736): HEQ85_RS07530 (WP_199250261.1, 131 aa)
- PsbU, Photosystem II 12 kDa extrinsic protein PsbU (COG5737): HEQ85_RS21000 (WP_199250542.1, 141 aa)
- PsbV, Photosystem II cytochrome c550, PsbV (COG5738): HEQ85_RS03050 (WP_233258525.1, 172 aa), HEQ85_RS03055 (WP_199250164.1, 163 aa)
- PsbQ, Photosystem II oxygen-evolving enhancer PsbQ/CyanoQ (COG5739): HEQ85_RS23730 (WP_233258387.1, 155 aa)
- THF1, Photosystem II biogenesis protein Psb29 (thylakoid formation protein THF1) (COG5740): HEQ85_RS03400 (WP_199248324.1, 229 aa)
- Ycf12, Photosystem II subunit Psb30 (=Ycf12) (COG5741): HEQ85_RS13895 (WP_199245138.1, 39 aa)
Not found in this genome: PsbD (COG5719), PsbP (COG5730)
